Maturation

Organism: Quercus suber
Source: Plant Reactome R-QSU-9675782

Inferred computationally, by protein orthology, from the curated rice pathway; names of forms and residue numbers follow that pathway's proteins.

Part of: Synthesis of DNA

Steps (the source gives no order; links and order are inferred where one step's product is used by another):

1. Recruitment of DNA2 endonuclease
Equation: Processive complex:Okazaki fragment:Flap:RPA heterotrimer + gene-CFP56_17613 -> Processive complex:Okazaki fragment:Flap:RPA heterotrimer:DNA2
Compartment: nucleoplasm
Where:
  Processive complex:Okazaki fragment:Flap:RPA heterotrimer = complex of Processive complex:Okazaki fragment:Flap, RPA-C
  Processive complex:Okazaki fragment:Flap = complex of Processive complex:Okazaki fragment, Flap
  Processive complex:Okazaki fragment = complex of Processive complex, Okazaki fragment
  Processive complex = complex of DNA polymerase delta tetramer, RNA primer:DNA primer:origin duplex:PCNA homotrimer
  DNA polymerase delta tetramer = complex of gene-CFP56_71137, gene-CFP56_54254, LOC112021016, Ghost homologue of POLD4
  RNA primer:DNA primer:origin duplex:PCNA homotrimer = complex of RNA primer:origin duplex:DNA primer, PCNA homotrimer
  RNA primer:origin duplex:DNA primer = complex of DNA primer, RNA primer:origin duplex:DNA polymerase alpha:primase complex
  RNA primer:origin duplex:DNA polymerase alpha:primase complex = complex of RNA primer, origin of replication, DNA polymerase alpha:primase
  DNA polymerase alpha:primase = complex of gene-CFP56_22826, Homologues of POLA2, gene-CFP56_48640, gene-CFP56_23368
  Homologues of POLA2 = any of gene-CFP56_78526, gene-CFP56_40705
  PCNA homotrimer = complex of 3 gene-CFP56_44212
  RPA-C = complex of Ghost homologue of RPA3, Ghost homologue of RPA1C, gene-CFP56_30435
  Processive complex:Okazaki fragment:Flap:RPA heterotrimer:DNA2 = complex of Processive complex:Okazaki fragment:Flap:RPA heterotrimer, gene-CFP56_17613
Next: step 2

2. Removal of RNA primer and dissociation of RPA and DNA2
Equation: Processive complex:Okazaki fragment:Flap:RPA heterotrimer:DNA2 -> Processive complex:Okazaki fragment:Remaining flap + RPA-C + gene-CFP56_17613 + AMP + CMP + GMP + UMP
Compartment: nucleoplasm
Where:
  Processive complex:Okazaki fragment:Remaining flap = complex of Okazaki fragment, Remaining Flap, origin of replication, PCNA homotrimer, DNA polymerase delta tetramer
  CMP = cytidine 5'-monophosphate(2-)
  GMP = guanosine 5'-monophosphate(2-)
  UMP = uridine 5'-monophosphate(2-)
Next: step 1, step 3

3. Removal of remaining Flap
Equation: Processive complex:Okazaki fragment:Remaining flap -> Processive complex:nicked DNA from adjacent Okazaki fragments
Compartment: nucleoplasm
Catalyst: gene-CFP56_34053, 5'-flap endonuclease activity
Where:
  Processive complex:nicked DNA from adjacent Okazaki fragments = complex of origin of replication, PCNA homotrimer, DNA polymerase delta tetramer, Okazaki fragment minus Flap

4. Joining of adjacent Okazaki fragments
Equation: Okazaki fragment -> ligated okazaki fragment
Compartment: nucleoplasm
Catalyst: gene-CFP56_58872, DNA ligase activity (EC 6.5.1)

Members (13): LOC112021016, gene-CFP56_17613, gene-CFP56_22826, gene-CFP56_23368, gene-CFP56_30435, gene-CFP56_34053, gene-CFP56_40705, gene-CFP56_44212, gene-CFP56_48640, gene-CFP56_54254, gene-CFP56_58872, gene-CFP56_71137, gene-CFP56_78526